Organism: Arabidopsis thaliana
Source: MapMan bin assignment (PLAZA 5.0)

Genes assigned to this bin (2):
- SDH1-1 (succinate dehydrogenase 1-1)
- SDH1-2 (succinate dehydrogenase 1-2)

MapMan bin: Cellular respiration > tricarboxylic acid cycle > succinate dehydrogenase complex > components > flavoprotein component SDH1
Identifier: 2.3.6.1.1
Parent bin: Cellular respiration > tricarboxylic acid cycle > succinate dehydrogenase complex > components
